MapMan bin: Nucleotide metabolism > pyrimidines > catabolism > pseudouridine catabolic pathway > pseudouridine kinase (PUKI)
Species: Calamus simplicifolius
Database: MapMan bin assignment (PLAZA 5.0)
Identifier: 6.2.4.7.1
Parent bin: Nucleotide metabolism > pyrimidines > catabolism > pseudouridine catabolic pathway

Genes assigned to this bin (1):
- CALSI_Maker00027332
